Fatty acid biosynthesis in Saccharomyces eubayanus
Subsystem of ecModel (Yeast-Species-GEMs, ec_Saccharomyces_eubayanus_GEM), a genome-scale metabolic model of Saccharomyces eubayanus. It holds 60 reactions and 12 genes.

- acetyl-CoA + ATP + bicarbonate => ADP + H+ + malonyl-CoA + phosphate in the mitochondrion. acetyl-Coa carboxylase (EC 6.3.4.14, 6.4.1.2), encoded by A0A0L8RCK4_SACEU or A0A0L8RDU0_SACEU.
- malonyl-CoA + ACP1 => carboxyacetyl-ACP + CoA in the mitochondrion. malonyl-CoA-ACP transacylase (EC 2.3.1.39), encoded by A0A0L8RFD4_SACEU and A0A0L8RBA3_SACEU.
- acetyl-ACP + carboxyacetyl-ACP + H+ => CO2 + ACP1 + acetoacetyl-ACP in the mitochondrion. B-ketoacyl-ACP synthase (acetoacetyl-ACP) (EC 2.3.1.41), encoded by A0A0L8RKY4_SACEU and A0A0L8RFD4_SACEU.
- H+ + NADPH + acetoacetyl-ACP => NADP(+) + 3-hydroxybutanoyl-ACP in the mitochondrion. 3-oxoacyl-ACP reductase (3-hydroxybutanoyl-ACP) (EC 1.1.1.100), encoded by A0A0L8RGE2_SACEU.
- carboxyacetyl-ACP + H+ + butanoyl-ACP => CO2 + ACP1 + 3-oxo-hexanoyl-ACP in the mitochondrion. B-ketoacyl-ACP synthase (3-oxo-hexanoyl-ACP) (EC 2.3.1.41), encoded by A0A0L8RKY4_SACEU and A0A0L8RFD4_SACEU.
- H+ + NADPH + 3-oxo-hexanoyl-ACP => NADP(+) + 3-hydroxyhexanoyl-ACP in the mitochondrion. 3-oxoacyl-ACP reductase (3-hydroxyhexanoyl-ACP) (EC 1.1.1.100), encoded by A0A0L8RGE2_SACEU.
- carboxyacetyl-ACP + H+ + hexanoyl-ACP => CO2 + ACP1 + 3-oxo-octanoyl-ACP in the mitochondrion. B-ketoacyl-ACP synthase (3-oxo-octanoyl-ACP) (EC 2.3.1.41), encoded by A0A0L8RKY4_SACEU and A0A0L8RFD4_SACEU.
- H+ + NADPH + 3-oxo-octanoyl-ACP => NADP(+) + 3-hydroxyoctanoyl-ACP in the mitochondrion. 3-oxoacyl-ACP reductase (3-hydroxyoctanoyl-ACP) (EC 1.1.1.100), encoded by A0A0L8RGE2_SACEU.
- carboxyacetyl-ACP + CoA => malonyl-CoA + ACP1 in the mitochondrion. malonyl-CoA-ACP transacylase (reversible) (EC 2.3.1.39), encoded by A0A0L8RFD4_SACEU and A0A0L8RBA3_SACEU.
- acetyl-CoA + ATP + bicarbonate => ADP + H+ + malonyl-CoA + phosphate in the cytoplasm. acetyl-CoA carboxylase, reaction (EC 6.3.4.14), encoded by (A0A0L8RM61_SACEU and A0A0L8RCK4_SACEU) or (A0A0L8RM61_SACEU and A0A0L8RDU0_SACEU).
- acetyl-CoA + 21 H+ + 7 malonyl-CoA + 14 NADPH + 2.3148e-06 prot_A0A0L8RA47 + 2.3148e-06 prot_A0A0L8RFE4 => 7 CO2 + 7 CoA + 7 H2O + 14 NADP(+) + palmitoyl-CoA in the cytoplasm. fatty-acyl-CoA synthase (n-C16:0CoA) (No1), encoded by A0A0L8RFE4_SACEU and A0A0L8RA47_SACEU.
- acetyl-CoA + 24 H+ + 8 malonyl-CoA + 16 NADPH + 2.3148e-06 prot_A0A0L8RA47 + 2.3148e-06 prot_A0A0L8RFE4 => 8 CO2 + 8 CoA + 8 H2O + 16 NADP(+) + stearoyl-CoA in the cytoplasm. fatty-acyl-CoA synthase (n-C18:0CoA) (No1), encoded by A0A0L8RFE4_SACEU and A0A0L8RA47_SACEU.
- ATP + CoA + decanoate => AMP + decanoyl-CoA + diphosphate in the peroxisome. fatty-acid--CoA ligase (decanoate) (EC 6.2.1.3), encoded by A0A0L8RKI1_SACEU.
- AMP + decanoyl-CoA + diphosphate => ATP + CoA + decanoate in the peroxisome. fatty-acid--CoA ligase (decanoate) (reversible) (EC 6.2.1.3), encoded by A0A0L8RKI1_SACEU.
- ATP + CoA + laurate => AMP + diphosphate + lauroyl-CoA in the peroxisome. fatty-acid--CoA ligase (dodecanoate) (EC 6.2.1.3), encoded by A0A0L8RKI1_SACEU.
- AMP + diphosphate + lauroyl-CoA => ATP + CoA + laurate in the peroxisome. fatty-acid--CoA ligase (dodecanoate) (reversible) (EC 6.2.1.3), encoded by A0A0L8RKI1_SACEU.
- ATP + CoA + palmitate => AMP + diphosphate + palmitoyl-CoA in the peroxisome. fatty-acid--CoA ligase (hexadecanoate) (EC 6.2.1.3), encoded by A0A0L8RKI1_SACEU.
- AMP + diphosphate + palmitoyl-CoA => ATP + CoA + palmitate in the peroxisome. fatty-acid--CoA ligase (hexadecanoate) (reversible) (EC 6.2.1.3), encoded by A0A0L8RKI1_SACEU.
- ATP + CoA + octanoate => AMP + diphosphate + octanoyl-CoA in the peroxisome. fatty-acid--CoA ligase (octanoate) (EC 6.2.1.3), encoded by A0A0L8RKI1_SACEU.
- AMP + diphosphate + octanoyl-CoA => ATP + CoA + octanoate in the peroxisome. fatty-acid--CoA ligase (octanoate) (reversible) (EC 6.2.1.3), encoded by A0A0L8RKI1_SACEU.
- ATP + CoA + myristate => AMP + diphosphate + myristoyl-CoA in the peroxisome. fatty-acid--CoA ligase (tetradecanoate) (EC 6.2.1.3), encoded by A0A0L8RKI1_SACEU.
- AMP + diphosphate + myristoyl-CoA => ATP + CoA + myristate in the peroxisome. fatty-acid--CoA ligase (tetradecanoate) (reversible) (EC 6.2.1.3), encoded by A0A0L8RKI1_SACEU.
- CoA + ATP + laurate => lauroyl-CoA + AMP + diphosphate in the endoplasmic reticulum membrane. fatty-acid--CoA ligase (dodecanoate), ER membrane (EC 6.2.1.3), encoded by A0A0L8REC8_SACEU or A0A0L8RBG6_SACEU.
- lauroyl-CoA + AMP + diphosphate => CoA + ATP + laurate in the endoplasmic reticulum membrane. fatty-acid--CoA ligase (dodecanoate), ER membrane (reversible) (EC 6.2.1.3), encoded by A0A0L8REC8_SACEU or A0A0L8RBG6_SACEU.
- CoA + ATP + myristate => myristoyl-CoA + AMP + diphosphate in the endoplasmic reticulum membrane. fatty-acid--CoA ligase (tetradecanoate), ER membrane (EC 6.2.1.3), encoded by A0A0L8REC8_SACEU or A0A0L8RBG6_SACEU.
- myristoyl-CoA + AMP + diphosphate => CoA + ATP + myristate in the endoplasmic reticulum membrane. fatty-acid--CoA ligase (tetradecanoate), ER membrane (reversible) (EC 6.2.1.3), encoded by A0A0L8REC8_SACEU or A0A0L8RBG6_SACEU.
- CoA + ATP + palmitate => palmitoyl-CoA + AMP + diphosphate in the endoplasmic reticulum membrane. fatty-acid--CoA ligase (hexadecanoate), ER membrane (EC 6.2.1.3), encoded by A0A0L8REC8_SACEU or A0A0L8RBG6_SACEU.
- palmitoyl-CoA + AMP + diphosphate => CoA + ATP + palmitate in the endoplasmic reticulum membrane. fatty-acid--CoA ligase (hexadecanoate), ER membrane (reversible) (EC 6.2.1.3), encoded by A0A0L8REC8_SACEU or A0A0L8RBG6_SACEU.
- CoA + ATP + palmitoleate => palmitoleoyl-CoA(4-) + AMP + diphosphate in the endoplasmic reticulum membrane. fatty-acid--CoA ligase (hexadecenoate), ER membrane (EC 6.2.1.3), encoded by A0A0L8REC8_SACEU or A0A0L8RBG6_SACEU.
- palmitoleoyl-CoA(4-) + AMP + diphosphate => CoA + ATP + palmitoleate in the endoplasmic reticulum membrane. fatty-acid--CoA ligase (hexadecenoate), ER membrane (reversible) (EC 6.2.1.3), encoded by A0A0L8REC8_SACEU or A0A0L8RBG6_SACEU.
- CoA + ATP + stearate => stearoyl-CoA + AMP + diphosphate in the endoplasmic reticulum membrane. fatty-acid--CoA ligase (octadecanoate), ER membrane (EC 6.2.1.3), encoded by A0A0L8REC8_SACEU or A0A0L8RBG6_SACEU.
- stearoyl-CoA + AMP + diphosphate => CoA + ATP + stearate in the endoplasmic reticulum membrane. fatty-acid--CoA ligase (octadecanoate), ER membrane (reversible) (EC 6.2.1.3), encoded by A0A0L8REC8_SACEU or A0A0L8RBG6_SACEU.
- CoA + ATP + oleate => oleoyl-CoA + AMP + diphosphate in the endoplasmic reticulum membrane. fatty-acid--CoA ligase (octadecenoate), ER membrane (EC 6.2.1.3), encoded by A0A0L8REC8_SACEU or A0A0L8RBG6_SACEU.
- oleoyl-CoA + AMP + diphosphate => CoA + ATP + oleate in the endoplasmic reticulum membrane. fatty-acid--CoA ligase (octadecenoate), ER membrane (reversible) (EC 6.2.1.3), encoded by A0A0L8REC8_SACEU or A0A0L8RBG6_SACEU.
- CoA + ATP + laurate => diphosphate + AMP + lauroyl-CoA in the lipid particle. fatty-acid--CoA ligase (dodecanoate), lipid particle (EC 6.2.1.3), encoded by A0A0L8REC8_SACEU or A0A0L8RBG6_SACEU.
- diphosphate + AMP + lauroyl-CoA => CoA + ATP + laurate in the lipid particle. fatty-acid--CoA ligase (dodecanoate), lipid particle (reversible) (EC 6.2.1.3), encoded by A0A0L8REC8_SACEU or A0A0L8RBG6_SACEU.
- CoA + ATP + myristate => diphosphate + AMP + myristoyl-CoA in the lipid particle. fatty-acid--CoA ligase (tetradecanoate), lipid particle (EC 6.2.1.3), encoded by A0A0L8REC8_SACEU or A0A0L8RBG6_SACEU.
- diphosphate + AMP + myristoyl-CoA => CoA + ATP + myristate in the lipid particle. fatty-acid--CoA ligase (tetradecanoate), lipid particle (reversible) (EC 6.2.1.3), encoded by A0A0L8REC8_SACEU or A0A0L8RBG6_SACEU.
- CoA + ATP + palmitate => diphosphate + AMP + palmitoyl-CoA in the lipid particle. fatty-acid--CoA ligase (hexadecanoate), lipid particle (EC 6.2.1.3), encoded by A0A0L8REC8_SACEU or A0A0L8RBG6_SACEU.
- diphosphate + AMP + palmitoyl-CoA => CoA + ATP + palmitate in the lipid particle. fatty-acid--CoA ligase (hexadecanoate), lipid particle (reversible) (EC 6.2.1.3), encoded by A0A0L8REC8_SACEU or A0A0L8RBG6_SACEU.
- CoA + ATP + palmitoleate => diphosphate + AMP + palmitoleoyl-CoA(4-) in the lipid particle. fatty-acid--CoA ligase (hexadecenoate), lipid particle (EC 6.2.1.3), encoded by A0A0L8REC8_SACEU or A0A0L8RBG6_SACEU.
- diphosphate + AMP + palmitoleoyl-CoA(4-) => CoA + ATP + palmitoleate in the lipid particle. fatty-acid--CoA ligase (hexadecenoate), lipid particle (reversible) (EC 6.2.1.3), encoded by A0A0L8REC8_SACEU or A0A0L8RBG6_SACEU.
- CoA + ATP + stearate => diphosphate + AMP + stearoyl-CoA in the lipid particle. fatty-acid--CoA ligase (octadecanoate), lipid particle (EC 6.2.1.3), encoded by A0A0L8REC8_SACEU or A0A0L8RBG6_SACEU.
- diphosphate + AMP + stearoyl-CoA => CoA + ATP + stearate in the lipid particle. fatty-acid--CoA ligase (octadecanoate), lipid particle (reversible) (EC 6.2.1.3), encoded by A0A0L8REC8_SACEU or A0A0L8RBG6_SACEU.
- CoA + ATP + oleate => diphosphate + AMP + oleoyl-CoA in the lipid particle. fatty-acid--CoA ligase (octadecenoate), lipid particle (EC 6.2.1.3), encoded by A0A0L8REC8_SACEU or A0A0L8RBG6_SACEU.
- diphosphate + AMP + oleoyl-CoA => CoA + ATP + oleate in the lipid particle. fatty-acid--CoA ligase (octadecenoate), lipid particle (reversible) (EC 6.2.1.3), encoded by A0A0L8REC8_SACEU or A0A0L8RBG6_SACEU.
- ATP + CoA + palmitoleate => AMP + diphosphate + palmitoleoyl-CoA(4-) in the peroxisome. fatty-acid--CoA ligase (hexadecenoate), peroxisome (EC 6.2.1.3), encoded by A0A0L8RKI1_SACEU.
- AMP + diphosphate + palmitoleoyl-CoA(4-) => ATP + CoA + palmitoleate in the peroxisome. fatty-acid--CoA ligase (hexadecenoate), peroxisome (reversible) (EC 6.2.1.3), encoded by A0A0L8RKI1_SACEU.
- ATP + CoA + stearate => AMP + diphosphate + stearoyl-CoA in the peroxisome. fatty-acid--CoA ligase (octadecanoate), peroxisome (EC 6.2.1.3), encoded by A0A0L8RKI1_SACEU.
- AMP + diphosphate + stearoyl-CoA => ATP + CoA + stearate in the peroxisome. fatty-acid--CoA ligase (octadecanoate), peroxisome (reversible) (EC 6.2.1.3), encoded by A0A0L8RKI1_SACEU.
- ATP + CoA + oleate => AMP + diphosphate + oleoyl-CoA in the peroxisome. fatty-acid--CoA ligase (octadecenoate), peroxisome (EC 6.2.1.3), encoded by A0A0L8RKI1_SACEU.
- AMP + diphosphate + oleoyl-CoA => ATP + CoA + oleate in the peroxisome. fatty-acid--CoA ligase (octadecenoate), peroxisome (reversible) (EC 6.2.1.3), encoded by A0A0L8RKI1_SACEU.
- ATP + CoA + arachidate => AMP + diphosphate + icosanoyl-CoA in the cell envelope. fatty-acid--CoA ligase (arachidate), cell envelope (EC 6.2.1.3), encoded by A0A0L8REC8_SACEU or A0A0L8RBG6_SACEU.
- AMP + diphosphate + icosanoyl-CoA => ATP + CoA + arachidate in the cell envelope. fatty-acid--CoA ligase (arachidate), cell envelope (reversible) (EC 6.2.1.3), encoded by A0A0L8REC8_SACEU or A0A0L8RBG6_SACEU.
- ATP + CoA + behenate => AMP + diphosphate + docosanoyl-CoA in the cell envelope. fatty-acid--CoA ligase (behenate), cell envelope (EC 6.2.1.3), encoded by A0A0L8REC8_SACEU or A0A0L8RBG6_SACEU.
- AMP + diphosphate + docosanoyl-CoA => ATP + CoA + behenate in the cell envelope. fatty-acid--CoA ligase (behenate), cell envelope (reversible) (EC 6.2.1.3), encoded by A0A0L8REC8_SACEU or A0A0L8RBG6_SACEU.
- ATP + CoA + lignoceric acid => AMP + diphosphate + tetracosanoyl-CoA in the cell envelope. fatty-acid--CoA ligase (lignoceric acid), cell envelope (EC 6.2.1.3), encoded by A0A0L8REC8_SACEU or A0A0L8RBG6_SACEU.
- AMP + diphosphate + tetracosanoyl-CoA => ATP + CoA + lignoceric acid in the cell envelope. fatty-acid--CoA ligase (lignoceric acid), cell envelope (reversible) (EC 6.2.1.3), encoded by A0A0L8REC8_SACEU or A0A0L8RBG6_SACEU.
- ATP + CoA + cerotic acid => AMP + diphosphate + hexacosanoyl-CoA in the cell envelope. fatty-acid--CoA ligase (cerotic acid), cell envelope (EC 6.2.1.3), encoded by A0A0L8REC8_SACEU or A0A0L8RBG6_SACEU.
- AMP + diphosphate + hexacosanoyl-CoA => ATP + CoA + cerotic acid in the cell envelope. fatty-acid--CoA ligase (cerotic acid), cell envelope (reversible) (EC 6.2.1.3), encoded by A0A0L8REC8_SACEU or A0A0L8RBG6_SACEU.

Genes: A0A0L8RCK4_SACEU, A0A0L8RDU0_SACEU, A0A0L8RM61_SACEU, A0A0L8RKI1_SACEU, A0A0L8RFD4_SACEU, A0A0L8RBA3_SACEU, A0A0L8RKY4_SACEU, A0A0L8RGE2_SACEU, A0A0L8REC8_SACEU, A0A0L8RBG6_SACEU, A0A0L8RFE4_SACEU, A0A0L8RA47_SACEU